Organism: Halopelagius inordinatus. Proteins placed by automatic annotation (unreviewed entries).

Sub-pathway: (S)-tetrahydrodipicolinate from L-aspartate
Step 1 of 4: aspartate kinase (EC 2.7.2.4). Genes: SAMN04488063_0133 (A0A1I2LCL6)
  L-aspartate + ATP = 4-phospho-L-aspartate + ADP [RHEA:23776]
Step 3 of 4: 4-hydroxy-tetrahydrodipicolinate synthase (EC 4.3.3.7). Genes: dapA (SAMN04488063_1021, A0A1I2N4D7)
  L-aspartate 4-semialdehyde + pyruvate = (2S,4S)-4-hydroxy-2,3,4,5-tetrahydrodipicolinate + H2O + H(+) [RHEA:34171]
Step 4 of 4: 4-hydroxy-tetrahydrodipicolinate reductase (EC 1.17.1.8). Genes: dapB (SAMN04488063_1022, A0A1I2N5C2)
  (S)-2,3,4,5-tetrahydrodipicolinate + NAD(+) + H2O = (2S,4S)-4-hydroxy-2,3,4,5-tetrahydrodipicolinate + NADH + H(+) [RHEA:35323]
  (S)-2,3,4,5-tetrahydrodipicolinate + NADP(+) + H2O = (2S,4S)-4-hydroxy-2,3,4,5-tetrahydrodipicolinate + NADPH + H(+) [RHEA:35331]

Sub-pathway: L-lysine from DL-2,6-diaminopimelate
Step 1 of 1: diaminopimelate decarboxylase (EC 4.1.1.20). Genes: lysA (SAMN04488063_1025, A0A1I2N390)
  meso-2,6-diaminopimelate + H(+) = L-lysine + CO2 [RHEA:15101]

Pathway: L-lysine biosynthesis via DAP pathway (amino-acid biosynthesis) in Halopelagius inordinatus.
